One subsystem of KBase model GCF_000214415.1, a genome-scale metabolic model of Methanotorris igneus Kol 5: 12 reactions and 11 genes.
The model file names no subsystems; reactions are grouped by the subsystem or pathway that their identifiers have in BiGG, VMH, KEGG or MetaCyc, so a group may be only a fragment of its pathway.

reaction | equation | compartment | EC | gene rule | PMID
dihydrolipoylprotein:NAD+ oxidoreductase | NAD + Dihydrolipolprotein <-> NADH + H+ + Lipoylprotein | cytosol | 1.8.1.4 | METIG_RS09115 | -
ATP:L-aspartate 4-phosphotransferase | ATP + L-Aspartate <-> ADP + 4-Phospho-L-aspartate | cytosol | 2.7.2.4 | METIG_RS06610 | -
L-Aspartate-4-semialdehyde:NADP+ oxidoreductase (phosphorylating) | NADPH + H+ + 4-Phospho-L-aspartate -> NADP + Phosphate + L-Aspartate4-semialdehyde | cytosol | 1.2.1.11 | asd [METIG_RS03210] | -
L-Homoserine:NAD+ oxidoreductase | NAD + L-Homoserine <-> NADH + H+ + L-Aspartate4-semialdehyde | cytosol | 1.1.1.3 | METIG_RS05425 | -
L-Homoserine:NADP+ oxidoreductase | NADP + L-Homoserine <-> NADPH + H+ + L-Aspartate4-semialdehyde | cytosol | 1.1.1.3 | METIG_RS05425 | -
5,10-Methylenetetrahydrofolate:glycine hydroxymethyltransferase | H2O + Glycine + 5-10-Methylenetetrahydrofolate <-> L-Serine + Tetrahydrofolate | cytosol | 2.1.2.1 | glyA [METIG_RS00195] | -
L-serine hydro-lyase [adding 1-C-(indol-3-yl)glycerol 3-phosphate; L-tryptophan and glyceraldehyde-3-phosphate-forming] | L-Serine + Indoleglycerol phosphate -> H2O + L-Tryptophan + Glyceraldehyde3-phosphate | cytosol | 4.2.1.20 | trpB [METIG_RS07770] and trpA [METIG_RS07775] | -
ATP:L-homoserine O-phosphotransferase | ATP + L-Homoserine <-> ADP + H+ + O-Phospho-L-homoserine | cytosol | 2.7.1.39 | METIG_RS07370 | -
O-phospho-L-homoserine phosphate-lyase (adding water;L-threonine-forming) | H2O + O-Phospho-L-homoserine -> Phosphate + L-Threonine | cytosol | 4.2.3.1, 4.2.99.2 | thrC [METIG_RS00595] | -
L-threonine ammonia-lyase (2-oxobutanoate-forming) | L-Threonine -> NH3 + 2-Oxobutyrate | cytosol | 4.3.1.19 | - | -
O-phospho-L-serine phosphohydrolase | H2O + phosphoserine -> Phosphate + L-Serine | cytosol | 3.1.3.3 | serB [METIG_RS01665] | -
3-Phospho-D-glycerate:NAD+ 2-oxidoreductase | NAD + 3-Phosphoglycerate <-> NADH + H+ + 3-Phosphonooxypyruvate | cytosol | 1.1.1.95 | serA [METIG_RS03125] | -

Subsystem: Glycine, serine and threonine metabolism